Glucosinolate biosynthesis in Pseudomonas iridis
Subsystem of 2710587.3 (emmamglass/ProbioticsAndWomensHealth), a genome-scale metabolic model of Pseudomonas iridis. It holds 7 reactions and 2 genes.
The model file names no subsystems; reactions are grouped by the subsystem or pathway that their identifiers have in BiGG, VMH, KEGG or MetaCyc, so a group may be only a fragment of its pathway.
Gene identifiers with a prefix, such as pkr:AYO71_12405, appear to be sequence matches in KEGG and can belong to other species.

1. 2-(2'-methylthio)ethylmalate hydroxymutase, EC 5.4.4.-
   2-(2'-Methylthio)ethylmalate <=> 3-(2'-Methylthio)ethylmalate  (cytosol)
   Genes: pkr:AYO71_12405

2. 2-(3'-methylthio)heptylmalate hydroxymutase, EC 5.4.4.-
   2-(7'-Methylthio)heptylmalate <=> 3-(7'-Methylthio)heptylmalate  (cytosol)
   Genes: pkr:AYO71_12405

3. 2-(3'-methylthio)butylmalate hydroxymutase, EC 5.4.4.-
   2-(4'-Methylthio)butylmalate <=> 3-(4'-Methylthio)butylmalate  (cytosol)
   Genes: pkr:AYO71_12405

4. 2-(3'-methylthio)pentylmalate hydroxymutase, EC 5.4.4.-
   2-(5'-Methylthio)pentylmalate <=> 3-(5'-Methylthio)pentylmalate  (cytosol)
   Genes: pkr:AYO71_12405

5. 2-(3'-methylthio)hexylmalate hydroxymutase, EC 5.4.4.-
   2-(6'-Methylthio)hexylmalate <=> 3-(6'-Methylthio)hexylmalate  (cytosol)
   Genes: pkr:AYO71_12405

6. 2-(3'-methylthio)propylmalate hydroxymutase, EC 5.4.4.-
   2-(3'-Methylthio)propylmalate <=> 3-(3'-Methylthio)propylmalate  (cytosol)
   Genes: pkr:AYO71_12405

7. L-methionine:2-oxo-acid aminotransferase, EC 2.6.1.-, 2.6.1.88
   2-Oxo acid + L-Methionine <=> 4-methylthio 2-oxobutyrate + L-Amino acid  (cytosol)
   Genes: pkr:AYO71_24910

Genes: pkr:AYO71_12405, pkr:AYO71_24910